Pathway: Bacterial secretion system - Ampullimonas aquatilis
KEGG pathway aaqa03070
Organism: Ampullimonas aquatilis (Prokaryotes > Bacteria > Betaproteobacteria > Ampullimonas)
Genes are placed on KEGG's reference pathway by orthology. The organism may not use every step.
Only part of this genome's gene assignments is listed here.
Class: Environmental Information Processing > Membrane transport

Gram-negative bacteria secrete a wide range of proteins whose functions include biogenesis of organelles, such as pilli and flagella, nutrient acquisition, virulence, and efflux of drugs and other toxins. Six distinct secretion systems have been shown to mediate protein export through the inner and outer membranes of Gram-negative bacteria. These pathways are highly conserved throughout the Gram-negative bacterial species. In Gram-positive bacteria, secreted proteins are commonly translocated across the single membrane by the Sec pathway or the two-arginine (Tat) pathway.

Genes:
- secG (ACMYR3_12275): preprotein translocase subunit SecG [K03075]
- secY (ACMYR3_15345): preprotein translocase subunit SecY [K03076]
- ffh (ACMYR3_14460): signal recognition particle subunit SRP54 [K03106; EC 3.6.5.4]
